Organism: Carpinus fangiana
Source: MapMan bin assignment (PLAZA 5.0)

Genes assigned to this bin (1):
- Cfa012552

MapMan bin: Photosynthesis > photorespiration > glycerate:glycolate transporter
Identifier: 1.3.8
Parent bin: Photosynthesis > photorespiration
